MapMan bin: RNA processing > pre-mRNA splicing > U12-type-intron-specific minor spliceosome
Species: Capsicum annuum
Database: MapMan bin assignment (PLAZA 5.0)
Identifier: 16.2.4
Parent bin: RNA processing > pre-mRNA splicing
Child terms with annotated genes: RNA processing > pre-mRNA splicing > U12-type-intron-specific minor spliceosome > U11 small nuclear ribonucleoprotein particle (snRNP) (2); RNA processing > pre-mRNA splicing > U12-type-intron-specific minor spliceosome > U11/U12 small nuclear ribonucleoprotein particle (snRNP) (3); RNA processing > pre-mRNA splicing > U12-type-intron-specific minor spliceosome > splicing factor (RGH3) (1); RNA processing > pre-mRNA splicing > U12-type-intron-specific minor spliceosome > splicing factor (RBM48) (2)

RNA processing > pre-mRNA splicing > U12-type-intron-specific minor spliceosome > U11 small nuclear ribonucleoprotein particle (snRNP) (2):
CAN.G4.18, CAN.G78.137

RNA processing > pre-mRNA splicing > U12-type-intron-specific minor spliceosome > U11/U12 small nuclear ribonucleoprotein particle (snRNP) (3):
- CAN.G134.235
- CAN.G1374.8
- CAN.G691.13

RNA processing > pre-mRNA splicing > U12-type-intron-specific minor spliceosome > splicing factor (RGH3) (1):
CAN.G855.47

RNA processing > pre-mRNA splicing > U12-type-intron-specific minor spliceosome > splicing factor (RBM48) (2):
CAN.G21.11, CAN.G414.8
